# Cell wall organisation > cell wall proteins > hydroxyproline-rich glycoprotein activities > extensin activities > extensin glycosylation > extensin serine O-alpha-galactosyltransferase

Organism: Oryza sativa Kitaake
Source: MapMan bin assignment (PLAZA 5.0)

Genes assigned to this bin (1):
- OsKitaake01g438900

Identifier: 21.4.1.3.3.1
Parent bin: Cell wall organisation > cell wall proteins > hydroxyproline-rich glycoprotein activities > extensin activities > extensin glycosylation
